A KEGG organism pathway
Organism: Galbibacter sp. BG1 (Prokaryotes > Bacteria > Bacteroidota > Galbibacter)
Derived from the reference map by orthology, which does not show that the pathway is active here.
Only part of this genome's gene assignments is listed here.

[Reactions]
* gamma-L-Glutamyl-L-cysteine => Glutathione. ATP + gamma-L-Glutamyl-L-cysteine + Glycine <=> ADP + Orthophosphate + Glutathione (R00497, EC 6.3.2.3). Catalysed by glutathione synthase: HX109_01040.
* 5-Oxoproline => L-Glutamate. ATP + 5-Oxoproline + 2 H2O <=> ADP + Orthophosphate + L-Glutamate (R00251, EC 3.5.2.9). Catalysed by 5-oxoprolinase (ATP-hydrolysing) subunit A: pxpA (HX109_15980).
* NADPH + Glutathione disulfide => NADP+ + Glutathione. 2 Glutathione + NADP+ <=> Glutathione disulfide + NADPH + H+ (R00115, EC 1.8.1.7). Catalysed by glutathione reductase (NADPH): HX109_03915.
* Glutathione => Glutathione disulfide. Hydrogen peroxide + 2 Glutathione <=> Glutathione disulfide + 2 H2O (R00274, EC 1.11.1.9). Catalysed by glutathione peroxidase: HX109_13790.
* Glutathione => Cys-Gly + L-Glutamate. Glutathione + H2O <=> Cys-Gly + L-Glutamate (R00494, EC 3.4.19.13). Catalysed by gamma-glutamyltranspeptidase / glutathione hydrolase: ggt (HX109_15910).
* Cys-Gly => Glycine + L-Cysteine. Cys-Gly + H2O <=> L-Cysteine + Glycine (R00899, EC 3.4.11.2). Catalysed by aminopeptidase N: HX109_15595.
* Glutathione + L-Amino acid => (5-L-Glutamyl)-L-amino acid + Cys-Gly. Glutathione + L-Amino acid <=> Cys-Gly + (5-L-Glutamyl)-L-amino acid (R01262, EC 2.3.2.2). Catalysed by gamma-glutamyltranspeptidase / glutathione hydrolase: ggt.
* R-S-Glutathione => R-S-Cysteinylglycine + L-Glutamate. R-S-Glutathione + H2O <=> R-S-Cysteinylglycine + L-Glutamate (R03916, EC 2.3.2.2). Catalysed by gamma-glutamyltranspeptidase / glutathione hydrolase: ggt.
* R-S-Cysteinylglycine => S-Substituted L-cysteine + Glycine. R-S-Cysteinylglycine + H2O <=> S-Substituted L-cysteine + Glycine (R04951, EC 3.4.11.2). Catalysed by aminopeptidase N: HX109_15595.
* NADP+ => NADPH. Isocitrate + NADP+ <=> 2-Oxoglutarate + CO2 + NADPH + H+ (R00267, EC 1.1.1.42). Catalysed by isocitrate dehydrogenase: HX109_01390.
* NADP+ => NADPH. 6-Phospho-D-gluconate + NADP+ <=> D-Ribulose 5-phosphate + CO2 + NADPH + H+ (R01528, EC 1.1.1.44). Catalysed by 6-phosphogluconate dehydrogenase: gndA (HX109_10160).
* NADP+ => NADPH. beta-D-Glucose 6-phosphate + NADP+ <=> D-Glucono-1,5-lactone 6-phosphate + NADPH + H+ (R02736, EC 1.1.1.363, 1.1.1.49). Catalysed by glucose-6-phosphate 1-dehydrogenase: HX109_10155.

Name of this pathway: Glutathione metabolism - Galbibacter sp. BG1
KEGG pathway gaa00480
Class: Metabolism > Metabolism of other amino acids
